A KEGG organism pathway
Organism: Cygnus atratus (black swan) (Eukaryotes > Animals > Birds > Anseriformes)
Projected from a reference pathway through KEGG orthologs, so not all of it need apply to this organism.

[Interactions and regulation (reference wiring, genes placed by orthology)]
* Erastin inhibits SLC7A11/118255506 [SLC7A11].
* Sorafenib (USAN/INN) inhibits SLC7A11/118255506 [SLC7A11].
* L-Glutamate inhibits SLC7A11/118255506 [SLC7A11].
* Sulfasalazine (USP/INN) inhibits SLC7A11/118255506 [SLC7A11].
* RSL3 inhibits GPX4.
* Fe3+ binds TF.
* TF binds TFRC.
* TFRC binds TF.
* VDAC2/VDAC3 indirectly activates Hydroxyl radical/Hydrogen peroxide.
* CYBB indirectly activates Hydroxyl radical/Hydrogen peroxide.
* Fe3+ binds FTH1.
* NCOA4 binds FTH1.

[Genes]
* HMOX1 (118250654): heme oxygenase 1 [K00510; EC 1.14.14.18]
* FTH1 (118249731): ferritin heavy chain [K00522; EC 1.16.3.1]
* SAT1 (118245734): diamine acetyltransferase 1 [K00657; EC 2.3.1.57]
* ACSL4 (118245232): long-chain-fatty-acid--CoA ligase 4 isoform X1 [K01897; EC 6.2.1.3]
* ACSL3 (118247069): fatty acid CoA ligase Acsl3 [K01897; EC 6.2.1.3]
* ACSL5 (118248696): long-chain-fatty-acid--CoA ligase 5 [K01897; EC 6.2.1.3]
* ACSL1 (118253474): long-chain-fatty-acid--CoA ligase 1 [K01897; EC 6.2.1.3]
* ACSL6 (118254948): long-chain-fatty-acid--CoA ligase 6 isoform X2 [K01897; EC 6.2.1.3]
* GPX4 (118260068): phospholipid hydroperoxide glutathione peroxidase [K05361; EC 1.11.1.12]
* PRNP (118259349): major prion protein homolog [K05634]
* TFRC (118247206): transferrin receptor protein 1 [K06503]
* ATG7 (118253707): ubiquitin-like modifier-activating enzyme ATG7 [K08337]
* ATG5 (118257152): autophagy-related protein 5 [K08339]
* NCOA4 (118243903): nuclear receptor coactivator 4 [K09289]
* STEAP3 (118252638): metalloreductase STEAP3 [K10142; EC 1.16.1.-]
* MAP1LC3A (118248878): microtubule-associated proteins 1A/1B light chain 3A [K10435]
* MAP1LC3C (118255874): microtubule-associated proteins 1A/1B light chain 3C [K10435]
* MAP1LC3B (118257822): microtubule-associated proteins 1A/1B light chain 3B [K10435]
* 118261075: microtubule-associated proteins 1A/1B light chain 3C-like [K10435]
* GCLC (118246226): glutamate--cysteine ligase catalytic subunit [K11204; EC 6.3.2.2]
* GCLM (118243744): glutamate---cysteine ligase regulatory subunit [K11205]
* LPCAT3 (118247560): lysophospholipid acyltransferase 5 [K13515; EC 2.3.1.23, 2.3.1.-]
* CP (118257972): ceruloplasmin isoform X2 [K13624; EC 1.16.3.1]
* SLC7A11 (118251196): cystine\/glutamate transporter [K13869]
* 118255506: cystine\/glutamate transporter-like [K13869]
* SLC40A1 (118261699): solute carrier family 40 member 1 [K14685]
* SLC39A8 (118244661): metal cation symporter ZIP8 isoform X1 [K14714]
* SLC39A14 (118256111): metal cation symporter ZIP14 [K14720]
* TF (118247161): serotransferrin [K14736]
* VDAC2 (118253391): voltage-dependent anion-selective channel protein 2 isoform X1 [K15040]
* VDAC3 (118256067): voltage-dependent anion-selective channel protein 3 isoform X1 [K15041]
* SLC11A2 (118260647): natural resistance-associated macrophage protein 2 isoform X1 [K21398]
* CYBB (118245830): cytochrome b-245 heavy chain [K21421; EC 1.-.-.-]
* GSS (118248737): glutathione synthetase [K21456; EC 6.3.2.3]

Name of this pathway: Ferroptosis - Cygnus atratus (black swan)
KEGG pathway cata04216
Class: Cellular Processes > Cell growth and death
